Phytohormone action > brassinosteroid > perception and signal transduction > receptor complex
Daucus carota, MapMan bin assignment (PLAZA 5.0)

Identifier: 11.3.2.1
Parent bin: Phytohormone action > brassinosteroid > perception and signal transduction
Child terms with annotated genes: Phytohormone action > brassinosteroid > perception and signal transduction > receptor complex > receptor protein kinase (BRI/BRL) (3); Phytohormone action > brassinosteroid > perception and signal transduction > receptor complex > co-receptor protein kinase (BAK/SERK) (3); Phytohormone action > brassinosteroid > perception and signal transduction > receptor complex > receptor kinase inhibitor (BKI) (2); Phytohormone action > brassinosteroid > perception and signal transduction > receptor complex > signalling protein kinase (BSK) (10)

Phytohormone action > brassinosteroid > perception and signal transduction > receptor complex > receptor protein kinase (BRI/BRL) (3):
DCAR_001384, DCAR_013753, DCAR_023534

Phytohormone action > brassinosteroid > perception and signal transduction > receptor complex > co-receptor protein kinase (BAK/SERK) (3):
DCAR_010079, DCAR_010081, DCAR_014255

Phytohormone action > brassinosteroid > perception and signal transduction > receptor complex > receptor kinase inhibitor (BKI) (2):
- DCAR_012769
- DCAR_019457

Phytohormone action > brassinosteroid > perception and signal transduction > receptor complex > signalling protein kinase (BSK) (10):
- DCAR_000615
- DCAR_005608
- DCAR_008400
- DCAR_012152
- DCAR_013908
- DCAR_015675
- DCAR_015968
- DCAR_018936
- DCAR_028797
- DCAR_029542
